Solute transport > channels > MIP family > tonoplast intrinsic protein (TIP)
Utricularia gibba, MapMan bin assignment (PLAZA 5.0)

Identifier: 24.3.1.3
Parent bin: Solute transport > channels > MIP family

Genes assigned to this bin (8):
- unitig_0.g1238
- unitig_27.g25046
- unitig_37.g12922
- unitig_62.g23918
- unitig_699.g19186
- unitig_746.g26620
- unitig_748.g7434
- unitig_899.g15364
